# Wnt signaling pathway - Nematolebias whitei (Rio pearlfish)
KEGG pathway nwh04310
Organism: Nematolebias whitei (Rio pearlfish) (Eukaryotes > Animals > Fishes > other Teleostei)
Derived from the reference map by orthology, which does not show that the pathway is active here.
Class: Environmental Information Processing > Signal transduction

Interactions and regulation (reference wiring, genes placed by orthology):
Key: -> activation, -| inhibition, => induced expression, =| repressed expression, --- binding, -+- dissociation, ..> indirect effect, -/- lost interaction, ... state change.
rspo1 group (rspo1, rspo2, rspo4, rspo3) is linked to lgr4/lgr6/119428433 [LGR5] (relation type not given)
rspo1 group -| 119420211 [RNF43]; znrf3
znrf3 -| fzd4 group (fzd4, fzd5, fzd8a, fzd9b, fzd10, 119421244 [FZD2], 119415260 [FZD5_8], 119410398 [FZD6])
fzd4 group ..> dvl2/dvl1a/119414642 [DVL]
dvl2/dvl1a/119414642 [DVL] -| gsk3ba
dvl2/dvl1a/119414642 [DVL] --- csnk2a2b group (csnk2a2b, csnk2b, 119409461 [CSNK2A], 119411633 [CSNK2A], 119412092 [CSNK2A], 119410125 [CSNK2B])
gsk3ba --- 119408196 [FRAT2]
gsk3ba -| ctnnb1/119425707 [CTNNB1] (phosphorylation)
119408196 [FRAT2] --- dvl2/dvl1a/119414642 [DVL]
ctnnb1/119425707 [CTNNB1] -> tcf7 group (tcf7, tcf7l2, lef1, 119414015 [TCF7L1], 119424771 [TCF7L1])
tcf7 group => mych/myca/119414333 [MYC]; jun/119414431 [JUN]; ccnd1 group (ccnd1, ccnd2a, ccndx, ccnd2b, ccnd3); ppardb
119420211 [RNF43] -| fzd4 group
119416866 [PORCN]/119417554 [PORCN] -> wnt2 group (wnt2, wnt3a, wnt3, wnt4b, wnt5a, wnt6b, wnt7ba, wnt9a, wnt9b, wnt10b, wnt10a, wnt11, wnt16, wnt1, 119412442 [WNT2], 119428256 [WNT5])
wnt2 group -> fzd4 group; lrp5/lrp6
lrp5/lrp6 --- fzd4 group
dand5 -| wnt2 group
notum1a/notum1b/notum2 -| wnt2 group
serpinf1 -| lrp5/lrp6
sfrp1a group (sfrp1a, sfrp2l, sfrp2, frzb) -| wnt2 group; fzd4 group
cxxc4/119417571 [IDAX] -| dvl2/dvl1a/119414642 [DVL]
prkacba group (prkacba, prkacbb, prkacaa, prkacab) --- psen1
prkacba group -| gsk3ba
prkacba group phosphorylates ctnnb1/119425707 [CTNNB1]
psen1 -> ctnnb1/119425707 [CTNNB1]
csnk1a1 --- 119422433 [AXIN1]/119421624 [AXIN2]/119422281 [AXIN2]; ctnnb1/119425707 [CTNNB1]
119422433 [AXIN1]/119421624 [AXIN2]/119422281 [AXIN2] --- csnk1e/119421534 [CSNK1E]; dvl2/dvl1a/119414642 [DVL]; gsk3ba; apc/apc2; ctnnb1/119425707 [CTNNB1]
apc/apc2 --- ctnnb1/119425707 [CTNNB1]; dvl2/dvl1a/119414642 [DVL]
lzts2a/119423811 [LZTS2] -| ctnnb1/119425707 [CTNNB1]
119418424 [MAP3K7]/119427210 [MAP3K7] phosphorylates nlk1
nlk1 -| tcf7 group (phosphorylation)
sirt1 -| ctnnb1/119425707 [CTNNB1]
chd8 -| ctnnb1/119425707 [CTNNB1]
ruvbl1 --- tcf7 group; ctnnb1/119425707 [CTNNB1]
ep300b group (ep300b, crebbpb, crebbpa, 119423384 [EP300]) --- tcf7 group
dkk2/119419185 [DKK1_2_4] -| lrp5/lrp6
sost -| lrp5/lrp6
apcdd1l/119429644 [APCDD1] -| wnt2 group; lrp5/lrp6
nkd2b/nkd1 -> dvl2/dvl1a/119414642 [DVL]
nkd2b/nkd1 -| dvl2/dvl1a/119414642 [DVL]
dvl2/dvl1a/119414642 [DVL] ..> rac3b group (rac3b, 119421630 [RAC1], 119423806 [RAC1], 119423916 [RAC1], 119423917 [RAC1], 119422417 [RAC2])
dvl2/dvl1a/119414642 [DVL] --- 119408452 [VANGL]; prickle2b group (prickle2b, prickle1a, prickle3, prickle1b, 119416645 [PRICKLE])
prickle2b group --- 119408452 [VANGL]
rac3b group -> mapk9/mapk8a/mapk10
senp2 -| dvl2/dvl1a/119414642 [DVL]
119416239 [TP53] ..> siah1
siah1 --- cacybp; ctnnb1/119425707 [CTNNB1]
cacybp --- skp1
skp1 --- tbl1xr1b/tbl1x/tbl1xr1a
tbl1xr1b/tbl1x/tbl1xr1a --- apc/apc2
tbl1xr1b/tbl1x/tbl1xr1a ubiquitinates ctnnb1/119425707 [CTNNB1]
apc/apc2 --- skp1
119408986 [FBXW1_11] ubiquitinates ctnnb1/119425707 [CTNNB1]
119408986 [FBXW1_11] --- skp1
skp1 --- 119426609 [CUL1]
119426609 [CUL1] --- rbx1
ctnnbip1 -| ctnnb1/119425707 [CTNNB1]
sox17 -| tcf7 group
ctbp2a group (ctbp2a, ctbp2l, 119409020 [CTBP], 119430167 [CTBP]) -| tcf7 group
tle2a group (tle2a, tle3a, tle3b, tle2b, 119413883 [GRO], 119413935 [GRO]) -| tcf7 group
ctnnd2b/ctnnd2a -| tcf7 group
rhoab group (rhoab, 119411908 [RHOA], 119417602 [RHOA], 119417786 [RHOA], 119417787 [RHOA]) ..> mapk9/mapk8a/mapk10
rhoab group -+- daam2/119418537 [DAAM]/119427392 [DAAM]
rhoab group -> rock2a/119418273 [ROCK2]
daam2/119418537 [DAAM]/119427392 [DAAM] --- dvl2/dvl1a/119414642 [DVL]
wnt11 -> fzd4 group
fzd4 group --- gpc4; ror1/ror2; ryk
invs --- dvl2/dvl1a/119414642 [DVL]
wnt5a/119428256 [WNT5] -> fzd4 group
fzd4 group ..> plcb3 group (plcb3, plcb2, 119413479 [PLCB], 119418479 [PLCB])
plcb3 group is linked to camk2d1 group (camk2d1, camk2g2, camk2b1, camk2a, camk2d2, 119424051 [CAMK2], 119425070 [CAMK2]), ppp3cb group (ppp3cb, ppp3ca, ppp3ccb, ppp3r1a, 119409642 [PPP3C]) and prkcaa group (prkcaa, prkcg, 119421632 [PRKCA], 119421112 [PRKCB], 119422362 [PRKCB]) via Calcium cation
ppp3cb group dephosphorylates nfatc1 group (nfatc1, nfatc2a, nfatc3a, nfatc4, 119409551 [NFATC1], 119411871 [NFATC2])

Genes:
119416866: protein-serine O-palmitoleoyltransferase porcupine-like [K00181; EC 2.3.1.250]
119417554: protein-serine O-palmitoleoyltransferase porcupine-like isoform X1 [K00181; EC 2.3.1.250]
119412442: protein Wnt-2b-like [K00182]
wnt2 (119416050): protein Wnt-2 isoform X1 [K00182]
wnt3a (119414664): wingless-type MMTV integration site family, member 3 [K00312]
wnt3 (119423828): wingless-type MMTV integration site family, member 3 [K00312]
wnt4b (119409351): wingless-type MMTV integration site family, member 4 [K00408]
wnt5a (119417591): wingless-type MMTV integration site family, member 5 [K00444]
119428256: wingless-type MMTV integration site family, member 5 [K00444]
wnt6b (119419040): wingless-type MMTV integration site family, member 6 [K00445]
wnt7ba (119428172): wingless-type MMTV integration site family, member 7 [K00572]
wnt9a (119414665): wingless-type MMTV integration site family, member 9 [K01064]
wnt9b (119421917): wingless-type MMTV integration site family, member 9 [K01064]
wnt10b (119416959): wingless-type MMTV integration site family, member 10 [K01357]
wnt10a (119419534): wingless-type MMTV integration site family, member 10 [K01357]
wnt11 (119420221): wingless-type MMTV integration site family, member 11 [K01384]
wnt16 (119428425): wingless-type MMTV integration site family, member 16 [K01558]
dand5 (119430350): cerberus 1 [K01645]
apc (119424671): adenomatous polyposis coli protein [K02085]
apc2 (119430481): adenomatous polyposis coli protein 2 [K02085]
ctnnb1 (119409516): catenin beta 1 [K02105]
119425707: catenin beta 1 [K02105]
119422433: axin 1 [K02157]
119419185: dickkopf 1/2/4 [K02165]
dkk2 (119422643): dickkopf 1/2/4 [K02165]
sfrp1a (119413569): secreted frizzled-related protein 1 [K02166]
sfrp2l (119411106): secreted frizzled-related protein 2 [K02176]
sfrp2 (119422881): secreted frizzled-related protein 2 [K02176]
119421244: frizzled 2 [K02235]
dvl2 (119409477): segment polarity protein dishevelled [K02353]
119414642: segment polarity protein dishevelled [K02353]
dvl1a (119416842): segment polarity protein dishevelled [K02353]
fzd4 (119411091): frizzled-4 [K02354]
119415260: frizzled 5/8 [K02375]
fzd5 (119418936): frizzled 5/8 [K02375]
fzd8a (119426581): frizzled 5/8 [K02375]
119410398: frizzled 6 [K02376]
tcf7 (119420469): transcription factor 7 [K02620]
119421632: protein kinase C alpha type [K02677; EC 2.7.11.13]
prkcaa (119422396): protein kinase C, alpha, a isoform X1 [K02677; EC 2.7.11.13]
fzd9b (119410506): frizzled-9b [K02842]
fzd10 (119414059): LOW QUALITY PROTEIN: frizzled-10 [K02842]
lrp5 (119416057): low density lipoprotein receptor-related protein 5/6 [K03068]
lrp6 (119427969): low density lipoprotein receptor-related protein 5/6 [K03068]
gsk3ba (119419662): glycogen synthase kinase-3 beta isoform X1 [K03083; EC 2.7.11.26]
skp1 (119420461): S-phase kinase-associated protein 1 [K03094]
119408196: frequently rearranged in advanced T-cell lymphomas 2 [K03096]
119409461: casein kinase II subunit alpha [K03097; EC 2.7.11.1]
119411633: casein kinase II subunit alpha [K03097; EC 2.7.11.1]
119412092: casein kinase II subunit alpha-like [K03097; EC 2.7.11.1]
csnk2a2b (119416165): casein kinase II subunit alpha' [K03097; EC 2.7.11.1]
119410125: casein kinase II subunit beta [K03115]
csnk2b (119426166): casein kinase II subunit beta [K03115]
wnt1 (119416960): wingless-type MMTV integration site family, member 1 [K03209]
nkd2b (119410088): naked cuticle [K03213]
nkd1 (119430140): naked cuticle [K03213]
cxxc4 (119408045): CXXC-type zinc finger protein 4 [K03344]
119417571: CXXC-type zinc finger protein 5 [K03344]
senp2 (119427795): sentrin-specific protease 2 isoform X1 [K03345; EC 3.4.22.68]
119426609: cullin 1 [K03347]
119408986: F-box/WD repeat-containing protein 11 [K03362]
rbx1 (119422119): E3 ubiquitin-protein ligase RBX1 [K03868; EC 2.3.2.32]
119428433: leucine-rich repeat-containing G protein-coupled receptor 5 [K04308]
lgr4 (119425105): leucine-rich repeat-containing G protein-coupled receptor 4 [K04309]
prkacba (119407776): protein kinase, cAMP-dependent, catalytic, beta a isoform X1 [K04345; EC 2.7.11.11]
prkacbb (119415051): protein kinase, cAMP-dependent, catalytic, beta b [K04345; EC 2.7.11.11]
prkacaa (119421717): protein kinase, cAMP-dependent, catalytic, alpha, genome duplicate a [K04345; EC 2.7.11.11]
prkacab (119422780): cAMP-dependent protein kinase catalytic subunit alpha [K04345; EC 2.7.11.11]
ppp3cb (119408317): serine\/threonine-protein phosphatase 2B catalytic subunit beta isoform [K04348; EC 3.1.3.16]
119409642: serine\/threonine-protein phosphatase 2B catalytic subunit alpha isoform isoform X1 [K04348; EC 3.1.3.16]
ppp3ca (119420595): serine\/threonine-protein phosphatase 2B catalytic subunit alpha isoform isoform X1 [K04348; EC 3.1.3.16]
ppp3ccb (119424648): protein phosphatase 3, catalytic subunit, gamma isozyme, b isoform X1 [K04348; EC 3.1.3.16]
mych (119412726): myelocytomatosis oncogene homolog [K04377]
119414333: myc proto-oncogene protein [K04377]
myca (119426681): transcriptional regulator Myc-A [K04377]
119421624: axin-2 [K04385]
119422281: axin-2 [K04385]
119421630: ras-related C3 botulinum toxin substrate 1 [K04392]
119423806: ras-related C3 botulinum toxin substrate 1-like [K04392]
119423916: ras-related C3 botulinum toxin substrate 1 [K04392]
119423917: ras-related C3 botulinum toxin substrate 1-like [K04392]
119418424: mitogen-activated protein kinase kinase kinase 7 [K04427; EC 2.7.11.25]
119427210: mitogen-activated protein kinase kinase kinase 7 [K04427; EC 2.7.11.25]
mapk9 (119408491): mitogen-activated protein kinase 9 isoform X1 [K04440; EC 2.7.11.24]
mapk8a (119412019): mitogen-activated protein kinase 8 [K04440; EC 2.7.11.24]
mapk10 (119424857): mitogen-activated protein kinase 10 isoform X1 [K04440; EC 2.7.11.24]
119409551: nuclear factor of activated T-cells, cytoplasmic 1 [K04446]
nfatc1 (119425804): nuclear factor of activated T-cells, cytoplasmic 1 [K04446]
jun (119408007): transcription factor AP-1 [K04448]
119414431: transcription factor AP-1 [K04448]
119416239: cellular tumor antigen p53 isoform X1 [K04451]
nlk1 (119421260): nemo-like kinase, type 1 [K04468; EC 2.7.11.24]
119414015: transcription factor 7-like 1-A isoform X1 [K04490]
119424771: transcription factor 7-like 1-A isoform X1 [K04490]
tcf7l2 (119424011): transcription factor 7-like 2 isoform X1 [K04491]
lef1 (119422647): lymphoid enhancer-binding factor 1 [K04492]
ctnnbip1 (119417036): beta-catenin-interacting protein 1 (inhibitor of beta-catenin and Tcf-4) [K04493]
chd8 (119414987): chromodomain-helicase-DNA-binding protein 8 [K04494; EC 5.6.2.-]
sox17 (119426911): transcription factor SOX-17 [K04495]
119409020: C-terminal-binding protein 1 isoform X1 [K04496; EC 1.1.1.428]
ctbp2a (119412777): C-terminal-binding protein 2a [K04496; EC 1.1.1.428]
ctbp2l (119424030): C-terminal binding protein 2, like [K04496; EC 1.1.1.428]
119430167: mediator of RNA polymerase II transcription subunit 15-like [K04496; EC 1.1.1.428]
tle2a (119407430): groucho [K04497]
119413883: groucho [K04497]
119413935: groucho [K04497]
tle3a (119416315): groucho [K04497]
tle3b (119424054): groucho [K04497]
tle2b (119430670): groucho [K04497]
ep300b (119421525): histone acetyltransferase p300 [K04498; EC 2.3.1.48]
crebbpb (119421640): CREB binding protein b [K04498; EC 2.3.1.48]
crebbpa (119422315): CREB-binding protein isoform X1 [K04498; EC 2.3.1.48]
119423384: histone acetyltransferase p300 [K04498; EC 2.3.1.48]
ruvbl1 (119412542): ruvB-like 1 [K04499; EC 5.6.2.4]
ccnd1 (119423918): G1/S-specific cyclin-D1 [K04503]
ppardb (119417636): peroxisome proliferator-activated receptor delta b [K04504]
psen1 (119427050): presenilin-1 [K04505; EC 3.4.23.-]
siah1 (119415448): E3 ubiquitin-protein ligase Siah1 [K04506; EC 2.3.2.27]
cacybp (119415100): calcyclin binding protein [K04507]
tbl1xr1b (119415031): F-box-like/WD repeat-containing protein TBL1XR1b [K04508]
tbl1x (119419653): F-box-like/WD repeat-containing protein TBL1X [K04508]
tbl1xr1a (119430691): F-box-like/WD repeat-containing protein TBL1XR1a [K04508]
119408452: vang-like protein 2 isoform X1 [K04510]
prickle2b (119411703): prickle [K04511]
prickle1a (119415849): prickle [K04511]
119416645: prickle [K04511]
prickle3 (119416855): prickle [K04511]
prickle1b (119428243): prickle [K04511]
119418537: disheveled-associated activator of morphogenesis 1 [K04512]
daam2 (119427304): disheveled-associated activator of morphogenesis 2 isoform X1 [K04512]
119427392: disheveled-associated activator of morphogenesis 1 [K04512]
119411908: rho-related GTP-binding protein RhoA-B [K04513]
119417602: rho-related GTP-binding protein RhoA-D [K04513]
rhoab (119417711): rho-related GTP-binding protein RhoA-B [K04513]
119417786: rho-related GTP-binding protein RhoA-C [K04513]
119417787: rho-related GTP-binding protein RhoA-C [K04513]
camk2d1 (119407951): calcium/calmodulin-dependent protein kinase type II delta 1 chain [K04515; EC 2.7.11.17]
camk2g2 (119413111): calcium/calmodulin-dependent protein kinase type II subunit gamma isoform X1 [K04515; EC 2.7.11.17]
camk2b1 (119413809): calcium/calmodulin-dependent protein kinase (CaM kinase) II beta 1 isoform X1 [K04515; EC 2.7.11.17]
camk2a (119420360): calcium/calmodulin-dependent protein kinase type II subunit alpha [K04515; EC 2.7.11.17]
119424051: calcium/calmodulin-dependent protein kinase type II subunit gamma isoform X1 [K04515; EC 2.7.11.17]
119425070: calcium/calmodulin-dependent protein kinase type II subunit beta [K04515; EC 2.7.11.17]
camk2d2 (119430807): calcium/calmodulin-dependent protein kinase type II delta 2 chain [K04515; EC 2.7.11.17]
celsr1a (119428462): cadherin EGF LAG seven-pass G-type receptor 1 [K04600]
celsr2 (119412825): cadherin EGF LAG seven-pass G-type receptor 2 [K04601]
ror1 (119430574): inactive tyrosine-protein kinase transmembrane receptor ROR1 [K05122; EC 2.7.10.1]
ror2 (119425086): tyrosine-protein kinase transmembrane receptor ROR2 [K05123; EC 2.7.10.1]
ryk (119430821): tyrosine-protein kinase RYK [K05128; EC 2.7.10.1]
plcb3 (119409287): 1-phosphatidylinositol 4,5-bisphosphate phosphodiesterase beta-3 [K05858; EC 3.1.4.11]
119413479: 1-phosphatidylinositol 4,5-bisphosphate phosphodiesterase beta-1 [K05858; EC 3.1.4.11]
119418479: 1-phosphatidylinositol 4,5-bisphosphate phosphodiesterase beta-4 [K05858; EC 3.1.4.11]
plcb2 (119427438): 1-phosphatidylinositol 4,5-bisphosphate phosphodiesterase beta-2 [K05858; EC 3.1.4.11]
ppp3r1a (119430608): serine/threonine-protein phosphatase 2B regulatory subunit [K06268]
119422417: Ras-related C3 botulinum toxin substrate 2 [K07860]
rac3b (119423792): Ras-related C3 botulinum toxin substrate 3 [K07861]
gpc4 (119408589): glypican 4 [K08110]
lgr6 (119416929): leucine-rich repeat-containing G protein-coupled receptor 6 [K08399]
csnk1a1 (119408603): casein kinase I isoform X1 [K08957; EC 2.7.11.1]
119421534: casein kinase I [K08960; EC 2.7.11.1]
csnk1e (119423905): casein kinase I [K08960; EC 2.7.11.1]
ccnd2a (119416197): G1/S-specific cyclin-D2 [K10151]
ccndx (119421328): G1/S-specific cyclin-D2 [K10151]
ccnd2b (119428509): G1/S-specific cyclin-D2 [K10151]
ccnd3 (119412827): G1/S-specific cyclin-D3 [K10152]
sirt1 (119417560): NAD-dependent protein deacetylase sirtuin-1 [K11411; EC 2.3.1.286]
119420211: E3 ubiquitin-protein ligase RNF43 [K15694; EC 2.3.2.27]
znrf3 (119413811): E3 ubiquitin-protein ligase znrf3 [K16273; EC 2.3.2.27]
sost (119423553): sclerostin [K16834]
119411871: nuclear factor of activated T-cells, cytoplasmic 2-like [K17332]
nfatc2a (119416700): nuclear factor of activated T-cells, cytoplasmic 2 [K17332]
nfatc3a (119423318): nuclear factor of activated T-cells, cytoplasmic 3 [K17333]
nfatc4 (119414789): nuclear factor of activated T-cells, cytoplasmic 4 [K17334]
119418273: rho-associated protein kinase 2 [K17388; EC 2.7.11.39]
rock2a (119427162): rho-associated protein kinase 2 [K17388; EC 2.7.11.39]
rspo1 (119409668): R-spondin 1 [K19471]
serpinf1 (119419849): pigment epithelium-derived factor [K19614]
invs (119409418): inversin [K19626]
119421112: protein kinase C beta type [K19662; EC 2.7.11.13]
119422362: protein kinase C beta type isoform X1 [K19662; EC 2.7.11.13]
prkcg (119409381): protein kinase C alpha type [K19663; EC 2.7.11.13]
notum1a (119421653): LOW QUALITY PROTEIN: palmitoleoyl-protein carboxylesterase notum1a [K19882; EC 3.1.1.98]
notum1b (119422828): LOW QUALITY PROTEIN: inactive palmitoleoyl-protein carboxylesterase notum1b [K19882; EC 3.1.1.98]
notum2 (119422864): carboxylesterase notum2 isoform X1 [K19882; EC 3.1.1.98]
ankrd6b (119418438): ankyrin repeat domain-containing protein 6b [K21435]
ankrd6a (119427209): ankyrin repeat domain-containing protein 6 [K21435]
ccn4a (119425885): CCN family member 4 [K22471]
rspo2 (119410255): R-spondin 2 [K23097]
rspo4 (119412712): R-spondin 2 [K23097]
rspo3 (119410193): R-spondin 3 [K23098]
cby1 (119423912): protein chibby 1 [K23402]
ctnnd2b (119415004): catenin delta-2 [K23491]
ctnnd2a (119426915): catenin delta-2 [K23491]
smad3b (119415770): mothers against decapentaplegic homolog 3 [K23605]
119423984: mothers against decapentaplegic homolog 3 [K23605]
frzb (119419390): secreted frizzled-related protein 3 [K25481]
ccdc88c (119427416): protein Daple [K25811]
apcdd1l (119411876): protein APCDD1-like [K25812]
119429644: protein APCDD1 [K25812]
lzts2a (119418528): leucine zipper putative tumor suppressor 2 [K26471]
119423811: leucine zipper putative tumor suppressor 2 [K26471]
